A KEGG organism pathway
Organism: Anopheles merus (Eukaryotes > Animals > Insects > Diptera)
Genes are placed on KEGG's reference pathway by orthology. The organism may not use every step.
Only part of this genome's gene assignments is listed here.

Reactions:
Succinate + Quinone => Fumarate + Hydroquinone. Quinone + Succinate <=> Hydroquinone + Fumarate (R02164, EC 1.3.5.1). Catalysed by succinate dehydrogenase (ubiquinone) flavoprotein subunit: 121598756; succinate dehydrogenase (ubiquinone) iron-sulfur subunit: SdhB (121591722); succinate dehydrogenase (ubiquinone) cytochrome b560 subunit: 121600210; succinate dehydrogenase (ubiquinone) membrane anchor subunit: SdhD (121594199).
Ubiquinone + NADH + H+ => Ubiquinol + NAD+. Ubiquinone + NADH + H+ + 4 H+ <=> Ubiquinol + NAD+ + 4 H+ (R11945, EC 7.1.1.2). Catalysed by NADH-ubiquinone oxidoreductase chain 1: ND1 (26121524); NADH-ubiquinone oxidoreductase chain 2: ND2 (26121507); NADH-ubiquinone oxidoreductase chain 3: ND3 (26121514); NADH-ubiquinone oxidoreductase chain 4: ND4 (26121521); NADH-ubiquinone oxidoreductase chain 4L: ND4L (26121494); NADH-ubiquinone oxidoreductase chain 5: ND5 (26121520); NADH-ubiquinone oxidoreductase chain 6: ND6 (26121523); NADH dehydrogenase (ubiquinone) Fe-S protein 1: ND-75 (121588339); NADH dehydrogenase (ubiquinone) Fe-S protein 3: ND-30 (121593137); NADH dehydrogenase (ubiquinone) Fe-S protein 7: 121590924; NADH dehydrogenase (ubiquinone) Fe-S protein 8: ND-23 (121588228); NADH dehydrogenase (ubiquinone) flavoprotein 1: ND-51 (121595776); NADH dehydrogenase (ubiquinone) flavoprotein 2: ND-24 (121588556).
Ubiquinone + Succinate <=> Ubiquinol + Fumarate (R13223, EC 1.3.5.1). Catalysed by succinate dehydrogenase (ubiquinone) flavoprotein subunit: 121598756; succinate dehydrogenase (ubiquinone) iron-sulfur subunit: SdhB.

Other genes on the map:
RFeSP (121596005): ubiquinol-cytochrome c reductase iron-sulfur subunit [K00411; EC 7.1.1.8]
CYTB (26121501): ubiquinol-cytochrome c reductase cytochrome b subunit [K00412]
Cyt-c1 (121591612): ubiquinol-cytochrome c reductase cytochrome c1 subunit [K00413]
UQCR-C2 (121591534): ubiquinol-cytochrome c reductase core subunit 2 [K00415]
UQCR-11 (121590711): ubiquinol-cytochrome c reductase subunit 6 [K00416]
121598445: ubiquinol-cytochrome c reductase subunit 7 [K00417]
121601899: cytochrome b-c1 complex subunit 8-like [K00418]
ox (121594196): ubiquinol-cytochrome c reductase subunit 9 [K00419]
UQCR-6.4 (121600070): ubiquinol-cytochrome c reductase subunit 10 [K00420]
ATP8 (26121513): F-type H+-transporting ATPase subunit 8 [K02125]
ATP6 (26121504): F-type H+-transporting ATPase subunit a [K02126]
ATPsynB (121589270): F-type H+-transporting ATPase subunit b [K02127]
ATPsynE (121591633): F-type H+-transporting ATPase subunit e [K02129]
ATPsynF (121594139): F-type H+-transporting ATPase subunit f [K02130]
ATPsynCF6 (121588317): F-type H+-transporting ATPase subunit 6 [K02131]
ATPsyndelta (121596018): F-type H+-transporting ATPase subunit delta [K02134]
121593405: protein stunted-like isoform X1 [K02135]
ATPsyngamma (121598070): F-type H+-transporting ATPase subunit gamma [K02136]
ATPsynO (121588100): F-type H+-transporting ATPase subunit O [K02137]
ATPsynD (121598622): F-type H+-transporting ATPase subunit d [K02138]
ATPsynG (121597882): F-type H+-transporting ATPase subunit g [K02140]
VhaSFD (121595727): V-type H+-transporting ATPase subunit H [K02144]
121603577: V-type H+-transporting ATPase subunit A [K02145; EC 7.1.2.2]
Vha55 (121603600): V-type H+-transporting ATPase subunit B [K02147]
Vha44 (121592769): V-type H+-transporting ATPase subunit C [K02148]
Vha26 (121590805): V-type H+-transporting ATPase subunit E [K02150]
Vha14-1 (121587809): V-type H+-transporting ATPase subunit F [K02151]
121588076: V-type H+-transporting ATPase subunit e [K02153]
Vha16-1 (121598357): V-type H+-transporting ATPase 16kDa proteolipid subunit [K02155]
COX1 (26121510): cytochrome c oxidase subunit 1 [K02256; EC 7.1.1.9]
Cox10 (121597148): heme o synthase [K02257; EC 2.5.1.141]
Cox11 (121599229): cytochrome c oxidase assembly protein subunit 11 [K02258]
121591067: heme a synthase [K02259; EC 1.17.99.9]
Cox17 (121600253): cytochrome c oxidase assembly protein subunit 17 [K02260]
COX2 (26121511): cytochrome c oxidase subunit 2 [K02261]
COX3 (26121500): cytochrome c oxidase subunit 3 [K02262]
121596259: cytochrome c oxidase subunit 4 [K02263]
COX5A (121598236): cytochrome c oxidase subunit 5a [K02264]
levy (121593235): cytochrome c oxidase subunit 6A, mitochondrial [K02266]
cype (121597335): cytochrome c oxidase subunit 6c [K02268]
121594770: cytochrome c oxidase subunit 7c [K02272]
COX8 (121588929): cytochrome c oxidase subunit 8 [K02273]
121597796: V-type H+-transporting ATPase 21kDa proteolipid subunit [K03661]
ND-18 (121594166): NADH dehydrogenase (ubiquinone) Fe-S protein 4 [K03937]
ND-15 (121595712): NADH dehydrogenase (ubiquinone) Fe-S protein 5 [K03938]
ND-13A (121596069): NADH dehydrogenase (ubiquinone) Fe-S protein 6 [K03939]
ND-MWFE (121593188): NADH dehydrogenase (ubiquinone) 1 alpha subcomplex subunit 1 [K03945]
ND-B8 (121589063): NADH dehydrogenase (ubiquinone) 1 alpha subcomplex subunit 2 [K03946]
ND-MLRQ (121589419): NADH dehydrogenase (ubiquinone) 1 alpha subcomplex subunit 4 [K03948]
ND-13B (121592178): NADH dehydrogenase (ubiquinone) 1 alpha subcomplex subunit 5 [K03949]
ND-B14 (121590106): NADH dehydrogenase (ubiquinone) 1 alpha subcomplex subunit 6 [K03950]
121590262: NADH dehydrogenase (ubiquinone) 1 alpha subcomplex subunit 7 [K03951]
ND-19 (121593393): NADH dehydrogenase (ubiquinone) 1 alpha subcomplex subunit 8 [K03952]
ND-39 (121599474): NADH dehydrogenase (ubiquinone) 1 alpha subcomplex subunit 9 [K03953]
ND-42 (121598619): NADH dehydrogenase (ubiquinone) 1 alpha subcomplex subunit 10 [K03954]
ND-ACP (121598206): NADH dehydrogenase (ubiquinone) 1 alpha/beta subcomplex 1, acyl-carrier protein [K03955]
ND-B14.7 (121591366): NADH dehydrogenase (ubiquinone) 1 alpha subcomplex subunit 11 [K03956]
ND-MNLL (121599651): NADH dehydrogenase (ubiquinone) 1 beta subcomplex subunit 1 [K03957]
121588502: NADH dehydrogenase (ubiquinone) 1 beta subcomplex subunit 2 [K03958]
ND-B12 (121600449): NADH dehydrogenase (ubiquinone) 1 beta subcomplex subunit 3 [K03959]
ND-B15 (121600339): NADH dehydrogenase (ubiquinone) 1 beta subcomplex subunit 4 [K03960]
ND-SGDH (121591609): NADH dehydrogenase (ubiquinone) 1 beta subcomplex subunit 5 [K03961]
121595385: uncharacterized protein LOC121595385 [K03962]
121601957: uncharacterized protein LOC121601957 [K03962]
ND-B18 (121593863): NADH dehydrogenase (ubiquinone) 1 beta subcomplex subunit 7 [K03963]
ND-ASHI (121588218): NADH dehydrogenase (ubiquinone) 1 beta subcomplex subunit 8 [K03964]
ND-B22 (121596796): NADH dehydrogenase (ubiquinone) 1 beta subcomplex subunit 9 [K03965]
ND-PDSW (121597740): NADH dehydrogenase (ubiquinone) 1 beta subcomplex subunit 10 [K03966]
ND-B14.5B (121590628): NADH dehydrogenase (ubiquinone) 1 subunit C2 [K03968]
121596592: cytochrome c [K08738]
NP15.6 (121592724): NADH dehydrogenase (ubiquinone) 1 beta subcomplex subunit 11 [K11351]
ND-B17.2 (121596895): NADH dehydrogenase (ubiquinone) 1 alpha subcomplex subunit 12 [K11352]
121588676: inorganic pyrophosphatase-like isoform X1 [K11726; EC 3.6.1.1]
121602580: inorganic pyrophosphatase-like [K11726; EC 3.6.1.1]

This pathway is Oxidative phosphorylation - Anopheles merus.
KEGG pathway amer00190
Class: Metabolism > Energy metabolism

Modules complete in this genome:
NADH:ubiquinone oxidoreductase, mitochondria (M00142)
NADH dehydrogenase (ubiquinone) Fe-S protein/flavoprotein complex, mitochondria (M00143)
Succinate dehydrogenase (ubiquinone) (M00148)
Cytochrome bc1 complex respiratory unit (M00151)
F-type ATPase, eukaryotes (M00158)
V-type ATPase, eukaryotes (M00160)
